N(7)-methylguanine-tRNA biosynthesis in Chitinophaga parva

Class: tRNA modification. Proteins placed by automatic annotation (unreviewed entries).

Member: tRNA (guanine(46)-N(7))-methyltransferase (EC 2.1.1.33). Genes: trmB (DCC81_01525, A0A2T7BKM1)
  guanosine(46) in tRNA + S-adenosyl-L-methionine = N(7)-methylguanosine(46) in tRNA + S-adenosyl-L-homocysteine [RHEA:42708]
